A KEGG organism pathway
Organism: Desulfovibrio legallii GTC18478
Projected from a reference pathway through KEGG orthologs, so not all of it need apply to this organism.
Only part of this genome's gene assignments is listed here.

## Reactions
  L-Serine => Pyruvate. L-Serine <=> Pyruvate + Ammonia (R00220, EC 4.3.1.19). Catalysed by threonine dehydratase: ilvA (GTC18478_17730).
  [Protein]-S8-aminomethyldihydrolipoyllysine + Tetrahydrofolate <=> Dihydrolipoylprotein + 5,10-Methylenetetrahydrofolate + Ammonia (R04125, EC 2.1.2.10). Catalysed by glycine cleavage system T protein (aminomethyltransferase): gcvT (GTC18478_13850).
  L-Threonine => 2-Oxobutanoate. L-Threonine <=> 2-Oxobutanoate + Ammonia (R00996, EC 4.3.1.19). Catalysed by threonine dehydratase: ilvA.

Name of this pathway: Glycine, serine and threonine metabolism - Desulfovibrio legallii GTC18478
KEGG pathway dlg00260
Class: Metabolism > Amino acid metabolism

Serine is derived from 3-phospho-D-glycerate, an intermediate of glycolysis, and glycine is derived from serine. Threonine is an essential amino acid, which animals cannot synthesize. In bacteria and plants, threonine is derived from aspartate.
